3-deoxy-D-manno-octulosonate biosynthesis in Aeromonas dhakensis

Class: Carbohydrate biosynthesis. Proteins placed by automatic annotation (unreviewed entries).

Sub-pathway: 3-deoxy-D-manno-octulosonate from D-ribulose 5-phosphate
Step 2 of 3: 3-deoxy-8-phosphooctulonate synthase (EC 2.5.1.55). Genes: kdsA (HMPREF1171_00320, K1JPJ4)
  D-arabinose 5-phosphate + phosphoenolpyruvate + H2O = 3-deoxy-alpha-D-manno-2-octulosonate-8-phosphate + phosphate [RHEA:14053]
